# RNA processing > pre-mRNA splicing > spliceosome assembly and disassembly > Intron-Lariat Spliceosome (ILS) complex > component ILP1

Organism: Vaccinium macrocarpon
Source: MapMan bin assignment (PLAZA 5.0)

Genes assigned to this bin (1):
- vmacro14411

Identifier: 16.2.7.3.1
Parent bin: RNA processing > pre-mRNA splicing > spliceosome assembly and disassembly > Intron-Lariat Spliceosome (ILS) complex
